# Secondary metabolism > terpenoids > methylerythritol phosphate (MEP) pathway > 4-diphosphocytidyl-2-C-methyl-D-erythritol synthase

Organism: Physcomitrium patens
Source: MapMan bin assignment (MapMan store resource 542)

Genes assigned to this bin (2):
- pp3c15_1010v3.1
- pp3c9_590v3.1

Identifier: 9.1.2.4
Parent bin: Secondary metabolism > terpenoids > methylerythritol phosphate (MEP) pathway
